Viral life cycle - HIV-1 - Halorubrum lacusprofundi
KEGG pathway hla03250
Organism: Halorubrum lacusprofundi (Prokaryotes > Archaea > Methanobacteriota > Halorubrum)
The steps and any description are KEGG's general ones. This genome's genes are matched to them by orthology.
Class: Genetic Information Processing > Information processing in viruses

[Genes]
* Hlac_1668: peptidyl-prolyl cis-trans isomerase cyclophilin type [K03767; EC 5.2.1.8]
* Hlac_2395: DNA-directed RNA polymerase subunit E, RpoE2 [K15171]
* Hlac_0899: NusG antitermination factor [K15172]
